One subsystem of 67827.25 (emmamglass/ProbioticsAndWomensHealth), a genome-scale metabolic model of Citrobacter werkmanii: 29 reactions and 54 genes.
The model file names no subsystems; reactions are grouped by the subsystem or pathway that their identifiers have in BiGG, VMH, KEGG or MetaCyc, so a group may be only a fragment of its pathway.
Identifiers like cfd:CFNIH1_05090 are KEGG genes, often of other species, which seem to stand in for this genome's matching genes.

1. D-Mannonate:NAD+ 5-oxidoreductase, EC 1.1.1.57
   D-Mannonate + NAD <=> D-Fructuronate + NADH + H+  (cytosol)
   Genes: cfd:CFNIH1_05090 or cfd:CFNIH1_17610 or kox:KOX_25840 or cie:AN232_00650

2. D-glucuronate aldose-ketose-isomerase, EC 5.3.1.12
   beta-D-Glucuronic acid <=> D-Fructuronate  (cytosol)
   Genes: cie:AN232_07770

3. 2,3-cis-polyol(DPN) dehydrogenase (C3-5), EC 1.1.1.9
   Xylitol + NAD <=> D-Lyxulose + NADH + H+  (cytosol)
   Genes: cie:AN232_19515 or lao:AOX59_16200 or lpil:LIP_2200

4. D-Lyxose aldose-ketose-isomerase, EC 5.3.1.15
   D-Lyxulose <=> alpha-D-Lyxose  (cytosol)
   Genes: cie:AN232_02410 or cfd:CFNIH1_05935

5. D-arabinitol:NAD 4-oxidoreductase, EC 1.1.1.11
   D-Lyxitol + NAD <=> NADH + H+ + D-Lyxulose  (cytosol)
   Genes: psts:E05_23030

6. Xylulokinase, EC 2.7.1.17
   ATP + D-Lyxulose <=> ADP + H+ + D-Xylulose5-phosphate  (cytosol)
   Genes: cie:AN232_05365

7. L-ribulose-5-phosphate 4-epimerase, EC 5.1.3.4
   L-ribulose-5-phosphate <=> D-Xylulose5-phosphate  (cytosol)
   Genes: cfd:CFNIH1_10015 or cie:AN232_01560 or cfd:CFNIH1_05525

8. D-arabinitol:NADP+ oxidoreductase, EC 1.1.1.287
   NADP + D-Lyxitol <=> NADPH + H+ + D-Lyxulose  (cytosol)
   Genes: iag:Igag_0313

9. D-xylose aldose-ketose-isomerase, EC 5.3.1.5
   alpha-D-Xylose <=> D-Lyxulose  (cytosol)
   Genes: cohn:KCTCHS21_33930 or cfd:CFNIH1_05450

10. D-mannonate hydro-lyase, EC 4.2.1.8
   D-Mannonate => H2O + 2-keto-3-deoxygluconate  (cytosol)
   Genes: cfd:CFNIH1_22180 or cfd:CFNIH1_17595 or cie:AN232_00655 or sgl:SG1838 or cfd:CFNIH1_05085 or cfar:CI104_12970 or csz:CSSP291_08550

11. 2-Dehydro-3-deoxy-D-gluconate:NAD+ 5-oxidoreductase, EC 1.1.1.125, 1.1.1.127
   2-keto-3-deoxygluconate + NAD <=> 2,5-Diketo-3-deoxy-D-gluconate + NADH + H+  (cytosol)
   Genes: cate:C2869_06405 or cfd:CFNIH1_01190 or cie:AN232_19285 or oih:OB2814

12. 5-Dehydro-4-deoxy-D-glucuronate ketol-isomerase, EC 5.3.1.17
   5-Dehydro-4-deoxy-D-glucuronate <=> 2,5-Diketo-3-deoxy-D-gluconate  (cytosol)
   Genes: cie:AN232_09165

13. D-Altronate:NAD+ 3-oxidoreductase, EC 1.1.1.58
   D-Altronate + NAD <=> D-Tagaturonate + NADH + H+  (cytosol)
   Genes: cie:AN232_18095 or sbu:SpiBuddy_3010 or cfd:CFNIH1_09445

14. D-Galacturonate aldose-ketose-isomerase, EC 5.3.1.12
   galacturonate <=> D-Tagaturonate  (cytosol)
   Genes: cie:AN232_07770

15. 2-Dehydro-3-Deoxy-D-Pentonate Glycolaldehyde-Lyase (Pyruvate-Forming), EC 4.1.2.28
   2-Dehydro-3-deoxy-D-xylonate <=> Glycolaldehyde + Pyruvate  (cytosol)
   Genes: cbra:A6J81_25545 or cfd:CFNIH1_07135 or cfd:CFNIH1_06425

16. L-Xylulose 1-Phosphate Glycolaldehyde-Lyase (Glycerone-Phosphate-Forming), EC 4.1.2.19
   L-Xylulose 1-phosphate <=> Glycerone-phosphate + Glycolaldehyde  (cytosol)
   Genes: cfd:CFNIH1_07075

17. L-Arabinose aldose-ketose-isomerase, EC 5.3.1.4
   alpha-L-Arabinose <=> L-Ribulose  (cytosol)
   Genes: cie:AN232_26165

18. ATP:L-ribulose 5-phosphotransferase, EC 2.7.1.16
   ATP + L-Ribulose <=> L-ribulose-5-phosphate + ADP + H+  (cytosol)
   Genes: cie:AN232_26160

19. Ribulose Phosphate 3 Epimerase, EC 5.-.-.-, 5.1.3.1, 5.1.3.22
   L-ribulose-5-phosphate <=> L-Xylulose 5-phosphate  (cytosol)
   Genes: cfd:CFNIH1_08615 or cfd:CFNIH1_05520

20. ATP:L-xylulose 5-phosphotransferase, EC 2.7.1.53
   L-Lyxulose + ATP <=> L-Xylulose 5-phosphate + ADP + H+  (cytosol)
   Genes: cie:AN232_05295

21. D-Altronate Hydro-Lyase (2-Dehydro-3-Deoxy-D-Gluconate-Forming), EC 4.2.1.7
   D-Altronate => H2O + 2-keto-3-deoxygluconate  (cytosol)
   Genes: cfd:CFNIH1_06430 or cie:AN232_07775 or cfd:CFNIH1_07255 or cfd:CFNIH1_07250

22. 3-Dehydro-L-gulonate:NAD+ 2-oxidoreductase, EC 1.1.1.130
   3-Dehydro-L-gulonate + NAD <=> 2,3-Dioxo-L-gulonate + NADH + H+  (cytosol)
   Genes: cfd:CFNIH1_05490

23. 3-Dehydro-L-gulonate:NADP+ 2-oxidoreductase, EC 1.1.1.130
   NADP + 3-Dehydro-L-gulonate <=> NADPH + H+ + 2,3-Dioxo-L-gulonate  (cytosol)
   Genes: cfd:CFNIH1_05490

24. GALU, EC 2.7.7.9
   UTP + Glucose-1-phosphate <=> PPi + UDP-glucose  (cytosol)
   Genes: cfd:CFNIH1_19390 or cie:AN232_13690

25. D-arabinitol:NADP+ oxidoreductase, EC 1.1.1.287
   NADP + D-Lyxitol <=> NADPH + H+ + alpha-D-Ribulose  (cytosol)
   Genes: iag:Igag_0313

26. ATP:D-ribulose 5-phosphotransferase, EC 2.7.1.16
   alpha-D-Ribulose + ATP <=> D-Ribulose5-phosphate + ADP + H+  (cytosol)
   Genes: mey:TM49_20195 or serm:CLM71_21520 or cie:AN232_26160

27. ATP:3-dehydro-L-gulonate 6-phosphotransferase, EC 2.7.1.53
   ATP + 3-Dehydro-L-gulonate <=> ADP + H+ + 3-keto-L-gulonate-6-phosphate  (cytosol)
   Genes: cie:AN232_05295

28. 3-dehydro-L-gulonate-6-phosphate carboxy-lyase, EC 4.1.1.85
   3-keto-L-gulonate-6-phosphate + H+ => CO2 + L-Xylulose 5-phosphate  (cytosol)
   Genes: cfd:CFNIH1_08610 or cfd:CFNIH1_05515

29. Atp:L-Xylulose 1-Phosphotransferase, EC 2.7.1.5
   ATP + L-Lyxulose <=> L-Xylulose 1-phosphate + ADP + H+  (cytosol)
   Genes: cie:AN232_03485

Genes: cfd:CFNIH1_05090, cfd:CFNIH1_17610, kox:KOX_25840, cie:AN232_00650, cate:C2869_06405, cfd:CFNIH1_01190, cie:AN232_19285, oih:OB2814, cie:AN232_19515, lao:AOX59_16200, lpil:LIP_2200, cfd:CFNIH1_22180, cfd:CFNIH1_17595, cie:AN232_00655, sgl:SG1838, cfd:CFNIH1_05085, cfar:CI104_12970, csz:CSSP291_08550, cie:AN232_18095, sbu:SpiBuddy_3010, cfd:CFNIH1_09445, mey:TM49_20195, serm:CLM71_21520, cie:AN232_26160, cbra:A6J81_25545, cfd:CFNIH1_07135, cfd:CFNIH1_06425, cie:AN232_02410, cfd:CFNIH1_05935, cie:AN232_26165, cfd:CFNIH1_10015, cie:AN232_01560, cfd:CFNIH1_05525, psts:E05_23030, cfd:CFNIH1_06430, cie:AN232_07775, cfd:CFNIH1_07255, cfd:CFNIH1_07250, cfd:CFNIH1_05490, cfd:CFNIH1_08615, cfd:CFNIH1_05520, cfd:CFNIH1_08610, cfd:CFNIH1_05515, cfd:CFNIH1_19390, cie:AN232_13690, cie:AN232_07770, cie:AN232_09165, cie:AN232_05365, iag:Igag_0313, cohn:KCTCHS21_33930, cfd:CFNIH1_05450, cie:AN232_05295, cie:AN232_03485, cfd:CFNIH1_07075

Subsystem: Pentose and glucuronate interconversions